AMP biosynthesis via de novo pathway in Sphingobacterium paramultivorum

Class: Purine metabolism. Proteins placed by automatic annotation (unreviewed entries).

Sub-pathway: AMP from IMP
Step 1 of 2: adenylosuccinate synthase (EC 6.3.4.4). Genes: purA (HS960_07945, A0A7G5E0R3), purA (HS960_15210, A0A7G5E4J6)
  IMP + L-aspartate + GTP = N(6)-(1,2-dicarboxyethyl)-AMP + GDP + phosphate + 2 H(+) [RHEA:15753]
Step 2 of 2: adenylosuccinate lyase (EC 4.3.2.2). Genes: purB (HS960_24450, A0A7G5E9D4)
  N(6)-(1,2-dicarboxyethyl)-AMP = fumarate + AMP [RHEA:16853]
  (2S)-2-[5-amino-1-(5-phospho-beta-D-ribosyl)imidazole-4-carboxamido]succinate = 5-amino-1-(5-phospho-beta-D-ribosyl)imidazole-4-carboxamide + fumarate [RHEA:23920]
